One subsystem of EMBL GEMs Gynuella sunshinyii YC6258, a genome-scale metabolic model of Gynuella sunshinyii YC6258: 6 reactions and 8 genes.
The model file names no subsystems; reactions are grouped by the subsystem or pathway that their identifiers have in BiGG, VMH, KEGG or MetaCyc, so a group may be only a fragment of its pathway.

1. 3 4 dihydroxyphenylacetate 2 3 dioxygenase, EC 1.13.11.15
   O2 + 3-4-Dihydroxyphenylacetate => H+ + 2-Hydroxy-5-carboxymethylmuconate-Semialdehyde  (cytosol)
   Genes: WP_044619354.1

2. 4 carboxy 2 hydroxymuconate 6 semialdehyde dehydrogenase, EC 1.2.1.60
   H2O + Nicotinamide adenine dinucleotide + 2-Hydroxy-5-carboxymethylmuconate-Semialdehyde => 2 H+ + Nicotinamide adenine dinucleotide - reduced + 5-Carboxymethyl-2-hydroxymuconate  (cytosol)
   Genes: WP_044619360.1

3. 5 carboxymethyl 2 hydroxymuconate delta isomerase, EC 5.3.3.10
   5-Carboxymethyl-2-hydroxymuconate => 5-Carboxy-2-oxohept-3-enedioate  (cytosol)
   Genes: WP_044619359.1

4. 5 carboxy 2 oxohept 3 enedioate decarboxylation
   H+ + 5-Carboxy-2-oxohept-3-enedioate => CO2 + 2-Hydroxyhepta-2-4-dienedioate  (cytosol)
   Genes: WP_044616537.1

5. 2hh24dd hydratase
   H2O + 2-Hydroxyhepta-2-4-dienedioate => 4-Hydroxy-2-ketopimelate  (cytosol)
   Genes: WP_044618133.1 or WP_044619358.1 or WP_082070885.1

6. 4h2kpi Lyase, EC 4.1.2.52
   4-Hydroxy-2-ketopimelate => Pyruvate + Succinic semialdehyde  (cytosol)
   Genes: WP_044619357.1

Subsystem: 4 hydroxyphenylacetate catabolism